Pathway: Pentose and glucuronate interconversions - Agrobacterium rubi
KEGG pathway arui00040
Organism: Agrobacterium rubi (Prokaryotes > Bacteria > Alphaproteobacteria > Agrobacterium)
Derived from the reference map by orthology, which does not show that the pathway is active here.
Class: Metabolism > Carbohydrate metabolism

## Reactions
* UDP-glucose <=> UDP-glucuronate. UDP-glucose + H2O + 2 NAD+ <=> UDP-glucuronate + 2 NADH + 2 H+ (R00286, EC 1.1.1.22). Catalysed by UDPglucose 6-dehydrogenase: G6M88_06145.
* Xylitol <=> D-Xylulose. Xylitol + NAD+ <=> D-Xylulose + NADH + H+ (R01896, EC 1.1.1.9). Catalysed by D-xylulose reductase: G6M88_21470.
* D-Xylulose <=> D-Xylulose 5-phosphate. ATP + D-Xylulose <=> ADP + D-Xylulose 5-phosphate (R01639, EC 2.7.1.17). Catalysed by xylulokinase: xylB (G6M88_05735), G6M88_17955.
* D-Glucose 1-phosphate => UDP-glucose. UTP + D-Glucose 1-phosphate <=> Diphosphate + UDP-glucose (R00289, EC 2.7.7.9). Catalysed by UTP--glucose-1-phosphate uridylyltransferase: galU (G6M88_05165), G6M88_19840.
* D-Fructuronate <=> D-Mannonate. D-Mannonate + NAD+ <=> D-Fructuronate + NADH + H+ (R02454, EC 1.1.1.57). Catalysed by fructuronate reductase: G6M88_21130.
* D-Mannonate <=> 2-Dehydro-3-deoxy-D-gluconate. D-Mannonate <=> 2-Dehydro-3-deoxy-D-gluconate + H2O (R05606, EC 4.2.1.8). Catalysed by mannonate dehydratase: uxuA (G6M88_15665), G6M88_16440, uxuA (G6M88_21125).
* L-Gulonate <=> D-Fructuronate. L-Gulonate + NAD+ <=> D-Fructuronate + NADH + H+ (R10848, EC 1.1.1.380). Catalysed by L-gulonate 5-dehydrogenase: G6M88_15670.
* 3-Dehydro-L-gulonate => 3-Dehydro-L-gulonate 6-phosphate. 3-Dehydro-L-gulonate + ATP <=> 3-Dehydro-L-gulonate 6-phosphate + ADP (R07127, EC 2.7.1.53). Catalysed by L-xylulokinase: G6M88_17430.
* L-Xylulose <=> L-Xylulose 5-phosphate. ATP + L-Xylulose <=> ADP + L-Xylulose 5-phosphate (R01901, EC 2.7.1.53). Catalysed by L-xylulokinase: G6M88_17430.
* L-Xylulose <=> L-Lyxose (R01906, EC 5.3.1.-). Catalysed by L-rhamnose isomerase / sugar isomerase: rhaI (G6M88_09460).
* D-Xylonate <=> 2-Dehydro-3-deoxy-D-xylonate. D-Xylonate <=> 2-Dehydro-3-deoxy-D-xylonate + H2O (R02429, EC 4.2.1.82). Catalysed by xylonate dehydratase: G6M88_20365.
* 2,5-Dioxopentanoate => 2-Oxoglutarate. 2,5-Dioxopentanoate + NAD+ + H2O <=> 2-Oxoglutarate + NADH + H+ (R11768, EC 1.2.1.-). Catalysed by alpha-ketoglutaric semialdehyde dehydrogenase: G6M88_06990.
* D-Xylose <=> D-Xylulose (R01432, EC 5.3.1.5). Catalysed by xylose isomerase: xylA (G6M88_05730), G6M88_21030.
* D-Ribulose 5-phosphate <=> D-Xylulose 5-phosphate (R01529, EC 5.1.3.1). Catalysed by ribulose-phosphate 3-epimerase: G6M88_01620.
* D-Ribulose <=> D-Ribulose 5-phosphate. ATP + D-Ribulose <=> ADP + D-Ribulose 5-phosphate (R01526, EC 2.7.1.47). Catalysed by D-ribulokinase: G6M88_05870, G6M88_18820.
* D-Ribulose 1-phosphate <=> Glycerone phosphate + Glycolaldehyde (R12696, EC 4.1.2.17). Catalysed by L-fuculose-phosphate aldolase: G6M88_17960.
* Ribitol <=> D-Ribulose. Ribitol + NAD+ <=> D-Ribulose + NADH + H+ (R01895, EC 1.1.1.56). Catalysed by ribitol 2-dehydrogenase: G6M88_18815, G6M88_23625, G6M88_23760.
